# Protein biosynthesis > translation initiation > eIF2A-eIF5B initiator tRNA carrier complex > component eIF2A

Organism: Petunia axillaris
Source: MapMan bin assignment (PLAZA 5.0)

Genes assigned to this bin (1):
- Peaxi162Scf00075g01544

Identifier: 17.4.3.1
Parent bin: Protein biosynthesis > translation initiation > eIF2A-eIF5B initiator tRNA carrier complex
